Atrazine degradation - Klebsiella quasipneumoniae
KEGG pathway kqu00791
Organism: Klebsiella quasipneumoniae (Prokaryotes > Bacteria > Enterobacteria > Klebsiella)
Projected from a reference pathway through KEGG orthologs, so not all of it need apply to this organism.
Class: Metabolism > Xenobiotics biodegradation and metabolism

Reactions:
  Urea => CO2. Urea + H2O <=> CO2 + 2 Ammonia (R00131, EC 3.5.1.5). Catalysed by urease subunit alpha: AVR78_01205; urease subunit beta: AVR78_01200; urease subunit gamma: AVR78_01195.
  Urea => Urea-1-carboxylate. ATP + Urea + HCO3- <=> ADP + Orthophosphate + Urea-1-carboxylate (R00774, EC 6.3.4.6). Catalysed by urea/guanidine carboxylase: AVR78_17650.
  Urea-1-carboxylate => CO2. Urea-1-carboxylate + H2O <=> 2 CO2 + 2 Ammonia (R00005, EC 3.5.1.54). Catalysed by allophanate hydrolase: AVR78_17645.
  Urea => HCO3-. Urea + 2 H2O <=> HCO3- + 2 Ammonia (R13420, EC 3.5.1.5). Catalysed by urease subunit alpha: AVR78_01205; urease subunit beta: AVR78_01200; urease subunit gamma: AVR78_01195.
  ATP + Guanidine + HCO3- <=> ADP + Orthophosphate + Carboxyguanidine (R13626, EC 6.3.4.26). Catalysed by urea/guanidine carboxylase: AVR78_17650.
